Organism: Tatumella citrea DSM 13699, genome GCF_002163585.1 (Gammaproteobacteria); 14 of 15 orthologous groups of one pathway present.

- NuoB, NADH:ubiquinone oxidoreductase 20 kD subunit (chain B) or related Fe-S oxidoreductase (COG0377; EC 7.1.1.2): A7K98_RS13795 (WP_087489080.1, 226 aa)
- NuoD, NADH:ubiquinone oxidoreductase 49 kD subunit (chain D) (COG0649; EC 7.1.1.2): A7K98_RS13790 (WP_087490519.1, 599 aa)
- NuoK, NADH:ubiquinone oxidoreductase subunit 11 or 4L (chain K) (COG0713; EC 7.1.1.2): A7K98_RS13755 (WP_087489075.1, 100 aa)
- NuoA, NADH:ubiquinone oxidoreductase subunit 3 (chain A) (COG0838; EC 7.1.1.2): A7K98_RS13800 (WP_087489081.1, 148 aa)
- NuoJ, NADH:ubiquinone oxidoreductase subunit 6 (chain J) (COG0839; EC 7.1.1.2): A7K98_RS13760 (WP_087489076.1, 184 aa)
- NuoC, NADH:ubiquinone oxidoreductase 27 kD subunit (chain C) (COG0852; EC 7.1.1.2): A7K98_RS13790 (WP_087490519.1, 599 aa)
- NuoH, NADH:ubiquinone oxidoreductase subunit 1 (chain H) (COG1005; EC 7.1.1.2): A7K98_RS13770 (WP_087489077.1, 325 aa)
- NuoN, NADH:ubiquinone oxidoreductase subunit 2 (chain N) (COG1007; EC 7.1.1.2): A7K98_RS13740 (WP_087489072.1, 485 aa)
- NuoM, NADH:ubiquinone oxidoreductase subunit 4 (chain M) (COG1008; EC 7.1.1.2): A7K98_RS13745 (WP_087489073.1, 506 aa)
- NuoL, Membrane H+-translocase/NADH:ubiquinone oxidoreductase subunit 5 (chain L)/Multisubunit Na+/H+ antiporter, MnhA subunit (COG1009; EC 7.1.1.2): A7K98_RS13750 (WP_087489074.1, 611 aa)
- NuoG, NADH dehydrogenase/NADH:ubiquinone oxidoreductase 75 kD subunit (chain G) (COG1034; EC 7.1.1.2): A7K98_RS13775 (WP_087489078.1, 906 aa)
- NuoI, Formate hydrogenlyase subunit 6/NADH:ubiquinone oxidoreductase 23 kD subunit (chain I) (COG1143; EC 7.1.1.2): A7K98_RS13765 (WP_038021743.1, 180 aa), A7K98_RS15135 (WP_087489311.1, 84 aa)
- NuoF, NADH:ubiquinone oxidoreductase, NADH-binding 51 kD subunit (chain F) (COG1894; EC 7.1.1.2): A7K98_RS13780 (WP_198361182.1, 446 aa)
- NuoE, NADH:ubiquinone oxidoreductase 24 kD subunit (chain E) (COG1905; EC 7.1.1.2): A7K98_RS13785 (WP_087490518.1, 171 aa)
Not found in this genome: NDUFA12 (COG3761)

Pathway or system: NADH dehydrogenase.
